Organism: Kalanchoe laxiflora
Source: PlantRegMap
Method: promoter scan with the factor's binding motif, no further support

Genes with the motif in their promoter (205):
Kaladp0001s0120, Kaladp0001s0127, Kaladp0008s0110, Kaladp0008s0118, Kaladp0008s0124, Kaladp0008s0194, Kaladp0008s0257, Kaladp0008s0298, Kaladp0008s0376, Kaladp0008s0379, Kaladp0008s0438, Kaladp0008s0721, Kaladp0009s0067, Kaladp0009s0072, Kaladp0010s0046, Kaladp0011s0019, Kaladp0011s0324, Kaladp0011s0330, Kaladp0011s0337, Kaladp0011s0525, Kaladp0011s0534, Kaladp0011s0610, Kaladp0013s0019, Kaladp0015s0005, Kaladp0016s0121,
Kaladp0016s0172, Kaladp0018s0242, Kaladp0018s0315, Kaladp0021s0043, Kaladp0021s0063, Kaladp0022s0087, Kaladp0023s0077, Kaladp0024s0004, Kaladp0024s0009, Kaladp0024s0021, Kaladp0024s0022, Kaladp0024s0173, Kaladp0024s0286, Kaladp0024s0326, Kaladp0024s0443, Kaladp0024s0525, Kaladp0024s0782, Kaladp0024s0883, Kaladp0026s0023, Kaladp0026s0137, Kaladp0027s0024, Kaladp0028s0050, Kaladp0030s0081, Kaladp0032s0006, Kaladp0032s0109,
Kaladp0032s0190, Kaladp0033s0190, Kaladp0033s0326, Kaladp0035s0008, Kaladp0036s0321, Kaladp0037s0196, Kaladp0037s0282, Kaladp0037s0308, Kaladp0037s0345, Kaladp0038s0078, Kaladp0039s0408, Kaladp0039s0540, Kaladp0040s0123, Kaladp0040s0124, Kaladp0040s0174, Kaladp0040s0349, Kaladp0040s0456, Kaladp0040s0529, Kaladp0041s0051, Kaladp0042s0049, Kaladp0042s0212, Kaladp0042s0228, Kaladp0042s0318, Kaladp0042s0357, Kaladp0045s0144,
Kaladp0045s0458, Kaladp0046s0201, Kaladp0046s0285, Kaladp0048s0141, Kaladp0048s0853, Kaladp0048s0963, Kaladp0050s0005, Kaladp0050s0034, Kaladp0053s0072, Kaladp0053s0173, Kaladp0053s0392, Kaladp0055s0276, Kaladp0055s0317, Kaladp0055s0332, Kaladp0055s0448, Kaladp0055s0495, Kaladp0055s0511, Kaladp0055s0557, Kaladp0056s0022, Kaladp0056s0074, Kaladp0056s0088, Kaladp0056s0099, Kaladp0058s0242, Kaladp0058s0352, Kaladp0058s0365,
Kaladp0059s0055, Kaladp0059s0141, Kaladp0059s0234, Kaladp0060s0116, Kaladp0060s0125, Kaladp0060s0359, Kaladp0061s0035, Kaladp0062s0143, Kaladp0062s0220, Kaladp0064s0021, Kaladp0064s0083, Kaladp0064s0141, Kaladp0065s0044, Kaladp0066s0090, Kaladp0067s0285, Kaladp0068s0027, Kaladp0068s0202, Kaladp0068s0203, Kaladp0068s0332, Kaladp0069s0060, Kaladp0069s0062, Kaladp0070s0086, Kaladp0071s0216, Kaladp0071s0223, Kaladp0071s0227,
Kaladp0071s0355, Kaladp0071s0412, Kaladp0072s0009, Kaladp0072s0049, Kaladp0073s0027, Kaladp0074s0042, Kaladp0075s0041, Kaladp0075s0061, Kaladp0075s0070, Kaladp0076s0099, Kaladp0076s0121, Kaladp0076s0122, Kaladp0076s0410, Kaladp0079s0109, Kaladp0079s0146, Kaladp0079s0191, Kaladp0081s0262, Kaladp0081s0301, Kaladp0081s0407, Kaladp0082s0128, Kaladp0082s0210, Kaladp0084s0003, Kaladp0085s0049, Kaladp0085s0125, Kaladp0087s0129,
Kaladp0089s0022, Kaladp0090s0056, Kaladp0090s0075, Kaladp0091s0118, Kaladp0091s0144, Kaladp0092s0203, Kaladp0093s0013, Kaladp0095s0189, Kaladp0095s0196, Kaladp0095s0456, Kaladp0095s0497, Kaladp0095s0670, Kaladp0095s0819, Kaladp0096s0017, Kaladp0096s0023, Kaladp0098s0022, Kaladp0098s0103, Kaladp0100s0086, Kaladp0101s0147, Kaladp0101s0268, Kaladp0101s0302, Kaladp0131s0006, Kaladp0192s0028, Kaladp0207s0002, Kaladp0208s0005,
Kaladp0247s0003, Kaladp0272s0002, Kaladp0316s0003, Kaladp0325s0002, Kaladp0358s0001, Kaladp0375s0006, Kaladp0375s0007, Kaladp0393s0011, Kaladp0442s0033, Kaladp0489s0002, Kaladp0515s0038, Kaladp0517s0010, Kaladp0607s0020, Kaladp0623s0001, Kaladp0623s0002, Kaladp0666s0026, Kaladp0669s0001, Kaladp0733s0002, Kaladp0779s0018, Kaladp0809s0042, Kaladp0837s0007, Kaladp0926s0031, Kaladp0967s0003, Kaladp1071s0016, Kaladp1129s0022,
Kaladp1129s0029, Kaladp1222s0060, Kaladp1222s0076, Kaladp1320s0001, Kaladp1322s0005

Regulon: Kaladp0060s0042 targets
